Dimethylallyl diphosphate biosynthesis in Sphingomonas cavernae

Class: Isoprenoid biosynthesis. Proteins placed by automatic annotation (unreviewed entries).

Sub-pathway: dimethylallyl diphosphate from (2E)-4-hydroxy-3-methylbutenyl diphosphate
Step 1 of 1: 4-hydroxy-3-methylbut-2-enyl diphosphate reductase (EC 1.17.7.4). Genes: ispH (D3876_15785, A0A418W607), ispH (D3876_10265, A0A418WNB6)
  isopentenyl diphosphate + 2 oxidized [2Fe-2S]-[ferredoxin] + H2O = (2E)-4-hydroxy-3-methylbut-2-enyl diphosphate + 2 reduced [2Fe-2S]-[ferredoxin] + 2 H(+) [RHEA:24488]
  dimethylallyl diphosphate + 2 oxidized [2Fe-2S]-[ferredoxin] + H2O = (2E)-4-hydroxy-3-methylbut-2-enyl diphosphate + 2 reduced [2Fe-2S]-[ferredoxin] + 2 H(+) [RHEA:24825]
